Organism: Solanum tuberosum
Source: MapMan bin assignment (Mercator4 v7, UniTato)

Genes assigned to this bin (5):
Soltu.DM.01G044420 Soltu.DM.02G029890 Soltu.DM.03G012380 Soltu.DM.04G034790 Soltu.DM.05G022940

MapMan bin: Protein homeostasis > ubiquitin-proteasome system > DAR protease system > ubiquitin-dependent protease *(DAR1/2/++)
Identifier: 19.2.6.1
Parent bin: Protein homeostasis > ubiquitin-proteasome system > DAR protease system
